# C5-Branched dibasic acid metabolism - Lysinibacillus macroides
KEGG pathway lmac00660
Organism: Lysinibacillus macroides (Prokaryotes > Bacteria > Bacilli > Lysinibacillus)
Genes are placed on KEGG's reference pathway by orthology. The organism may not use every step.
Class: Metabolism > Carbohydrate metabolism

Isoleucine biosynthesis, pyruvate => 2-oxobutanoate (module M00535, partly present)
1. Pyruvate => (R)-2-Methylmalate. Reaction R07399. No gene is listed for this step.
2. (R)-2-Methylmalate <=> 2-Methylmaleate. (R)-2-Methylmalate <=> 2-Methylmaleate + H2O (R03896, EC 4.2.1.35). Catalysed by 3-isopropylmalate/(R)-2-methylmalate dehydratase large subunit: leuC (I6G82_06155); 3-isopropylmalate/(R)-2-methylmalate dehydratase small subunit: leuD (I6G82_06160).
3. 2-Methylmaleate <=> D-erythro-3-Methylmalate. 2-Methylmaleate + H2O <=> D-erythro-3-Methylmalate (R03898, EC 4.2.1.35). Catalysed by 3-isopropylmalate/(R)-2-methylmalate dehydratase large subunit: leuC; 3-isopropylmalate/(R)-2-methylmalate dehydratase small subunit: leuD.
4. D-erythro-3-Methylmalate <=> 2-Oxobutanoate. 2-Oxobutanoate + CO2 + NADH + H+ <=> D-erythro-3-Methylmalate + NAD+ (R00994, EC 1.1.1.85). Catalysed by 3-isopropylmalate dehydrogenase: leuB (I6G82_06150).

Further reactions
- Pyruvate => Parapyruvate. Parapyruvate <=> 2 Pyruvate (R00008, EC 4.1.3.17). Catalysed by 4-hydroxy-4-methyl-2-oxoglutarate aldolase: I6G82_07205.
- Pyruvate => (S)-2-Acetolactate. (S)-2-Acetolactate + CO2 <=> 2 Pyruvate (R00226, EC 2.2.1.6). Catalysed by acetolactate synthase I/II/III large subunit: ilvB (I6G82_06135); acetolactate synthase I/III small subunit: ilvN (I6G82_06140).
- Itaconate <=> Itaconyl-CoA. ATP + Itaconate + CoA <=> ADP + Orthophosphate + Itaconyl-CoA (R02404, EC 6.2.1.5). Catalysed by succinyl-CoA synthetase alpha subunit: sucD (I6G82_13415); succinyl-CoA synthetase beta subunit: sucC (I6G82_13420).
